EMBL GEMs Desulfotomaculum thermocisternum DSM 10259: Cysteine Metabolism
Organism: Desulfotomaculum thermocisternum DSM 10259
10 reactions and 11 genes.
The model file names no subsystems; reactions are grouped by the subsystem or pathway that their identifiers have in BiGG, VMH, KEGG or MetaCyc, so a group may be only a fragment of its pathway.

reaction | equation | compartment | EC | gene rule | PMID
AMPTASECG: Alanyl aminopeptidase (cys-gly) | Cys-Gly + H2O -> L-Cysteine + Glycine | cytosol | 3.4.13.18 | WP_027356024.1 or WP_027357252.1 | -
CYSTA: Cysteine transaminase | 2-Oxoglutarate + L-Cysteine <-> L-Glutamate + Mercaptopyruvate | cytosol | 2.6.1.3 | WP_027355399.1 | -
SADT2: Sulfate adenyltransferase | ATP + GTP + H2O + Sulfate -> Adenosine 5'-phosphosulfate + GDP + Phosphate + Diphosphate | cytosol | 2.7.7.4 | WP_027356347.1 | -
ADSK: Adenylyl-sulfate kinase | Adenosine 5'-phosphosulfate + ATP -> ADP + H+ + 3'-Phosphoadenylyl sulfate | cytosol | 2.7.1.25 | WP_027356121.1 | -
PAPSR: Phosphoadenylyl-sulfate reductase (thioredoxin) | 3'-Phosphoadenylyl sulfate + Reduced thioredoxin -> 2 H+ + Adenosine 3',5'-bisphosphate + Sulfite + Oxidized thioredoxin | cytosol | 1.8.4.8 | WP_027356609.1 or WP_027357237.1 | -
BPNT: 3',5'-bisphosphate nucleotidase | H2O + Adenosine 3',5'-bisphosphate -> AMP + Phosphate | cytosol | 3.1.3.7 | - | -
PAPSR2: Phosphoadenylyl-sulfate reductase (glutaredoxin) | Glutaredoxin (reduced) + 3'-Phosphoadenylyl sulfate -> Glutaredoxin (oxidized) + 2 H+ + Adenosine 3',5'-bisphosphate + Sulfite | cytosol | 1.8.4.8 | WP_073167480.1 | -
SERAT: Serine O-acetyltransferase | Acetyl-CoA + L-Serine <-> O-Acetyl-L-serine + CoA | cytosol | 2.3.1.30 | WP_027356983.1 | -
CYSS: Cysteine synthase | O-Acetyl-L-serine + Hydrogen sulfide -> Acetate + L-Cysteine + H+ | cytosol | 2.5.1.65 | WP_027357292.1 | -
SLCYSS: O-acetyl-L-serine sulfhydrylase | O-Acetyl-L-serine + Thiosulfate -> Acetate + S-Sulfo-L-cysteine | cytosol | 2.5.1.47 | WP_027357083.1 | -